Organism: Chitinophaga agri. Proteins placed by automatic annotation (unreviewed entries).

Other members. Genes: nirB (GWR21_27165, A0A6B9ZQF3)

Pathway: nitrate reduction (assimilation) (nitrogen metabolism) in Chitinophaga agri.
